MapMan bin: RNA biosynthesis > RNA polymerase II-dependent transcription > transcription elongation > PAF1C transcription initiation and elongation complex > component VIP4/LEO1
Species: Allium sativum
Database: MapMan bin assignment (PLAZA 5.0)
Identifier: 15.3.5.1.2
Parent bin: RNA biosynthesis > RNA polymerase II-dependent transcription > transcription elongation > PAF1C transcription initiation and elongation complex

Genes assigned to this bin (2):
- Asa4G00257
- Asa7G00143
